Organism: Oryza sativa Kitaake
Source: MapMan bin assignment (PLAZA 5.0)

Genes assigned to this bin (1):
- OsKitaake04g297000

MapMan bin: RNA biosynthesis > RNA polymerase III-dependent transcription > regulatory protein (MAF1)
Identifier: 15.4.7
Parent bin: RNA biosynthesis > RNA polymerase III-dependent transcription
